# Cell cycle - Caulobacter - Rhizobium rhododendri
KEGG pathway rrho04112
Organism: Rhizobium rhododendri (Prokaryotes > Bacteria > Alphaproteobacteria > Rhizobium)
Projected from a reference pathway through KEGG orthologs, so not all of it need apply to this organism.
Only part of this genome's gene assignments is listed here.
Class: Cellular Processes > Cell growth and death

Interactions and regulation (reference wiring, genes placed by orthology):
* Key: -> activation, -| inhibition, => induced expression, =| repressed expression, --- binding, -+- dissociation, ..> indirect effect, -/- lost interaction, ... state change.
* dnaA => PR018_00805 [podJ]; PR018_04030 [dnaB]
* PR018_00805 [podJ] --- PR018_03565 [pleC]/PR018_07835 [pleC]
* PR018_03565 [pleC]/PR018_07835 [pleC] -> PR018_04940 [pleD] (phosphorylation)
* PR018_03565 [pleC]/PR018_07835 [pleC] --- PR018_03255 [divJ]
* PR018_03255 [divJ] -> PR018_04940 [pleD] (phosphorylation)
* PR018_07470 [cckA] -> PR018_10975 [chpT] (phosphorylation)
* PR018_10975 [chpT] -> ctrA (phosphorylation)
* PR018_10975 [chpT] -| cpdR1 (phosphorylation)
* ctrA => ftsZ; ftsA; ftsW; murG; PR018_02430 [ccrM]; PR018_13755 [flp]/PR018_16220 [flp]; PR018_04940 [pleD]; PR018_07720 [dgcB]
* ctrA =| PR018_00805 [podJ]
* lon -| PR018_02430 [ccrM]
* the complex of clpP/PR018_10100 [clpP] + clpX -| ctrA
* the complex of clpP/PR018_10100 [clpP] + clpX -| cpdR1

Genes:
* lon (PR018_04715): endopeptidase La [K01338; EC 3.4.21.53]
* clpP (PR018_04705): ATP-dependent Clp endopeptidase proteolytic subunit ClpP [K01358; EC 3.4.21.92]
* PR018_10100: ATP-dependent Clp protease proteolytic subunit [K01358; EC 3.4.21.92]
* dnaA (PR018_00005): chromosomal replication initiator protein [K02313]
* PR018_04030: replicative DNA helicase [K02314; EC 5.6.2.3]
* PR018_04940: PleD family two-component system response regulator [K02488; EC 2.7.7.65]
* murG (PR018_09060): undecaprenyldiphospho-muramoylpentapeptide beta-N-acetylglucosaminyltransferase [K02563; EC 2.4.1.227]
* PR018_13755: Flp family type IVb pilin [K02651]
* PR018_16220: Flp family type IVb pilin [K02651]
* ftsZ (PR018_09025): cell division protein FtsZ [K03531]
* ftsZ (PR018_09540): cell division protein FtsZ [K03531]
* clpX (PR018_04710): ATP-dependent Clp protease ATP-binding subunit ClpX [K03544]
* ftsW (PR018_09065): peptidoglycan glycosyltransferase [K03588; EC 2.4.99.28]
* ftsA (PR018_09030): cell division protein FtsA [K03590]
* PR018_03565: ATP-binding protein [K07716; EC 2.7.13.3]
* PR018_07835: HAMP domain-containing sensor histidine kinase [K07716; EC 2.7.13.3]
* PR018_03255: HAMP domain-containing sensor histidine kinase [K11357; EC 2.7.13.3]
* rseP (PR018_06070): regulator of sigma E protease [K11749; EC 3.4.24.-]
* PR018_02430: site-specific DNA-methyltransferase [K13581; EC 2.1.1.72]
* PR018_00805: peptidoglycan-binding protein [K13582]
* ctrA (PR018_10965): two-component system, cell cycle response regulator CtrA [K13584]
* PR018_07470: response regulator [K13587; EC 2.7.13.3]
* PR018_10975: histidine phosphotransferase family protein [K13588]
* cpdR1 (PR018_12040): two-component system, cell cycle response regulator CpdR [K13589]
* PR018_07720: GGDEF domain-containing protein [K13590; EC 2.7.7.65]
